Glycerol degradation via glycerol kinase pathway in Aquamicrobium defluvii

Class: Polyol metabolism. Proteins placed by automatic annotation (unreviewed entries).

Sub-pathway: sn-glycerol 3-phosphate from glycerol
Step 1 of 1: glycerol kinase (EC 2.7.1.30). Genes: glpK (DES43_111140, A0A011U7K8)
  glycerol + ATP = sn-glycerol 3-phosphate + ADP + H(+) [RHEA:21644]
